Organism: Barnesiella viscericola DSM 18177. Proteins placed by automatic annotation (unreviewed entries).

Member: dTDP-4-dehydrorhamnose 3,5-epimerase (EC 5.1.3.13). Genes: BARVI_08250 (W0EPS0)
  dTDP-4-dehydro-6-deoxy-alpha-D-glucose = dTDP-4-dehydro-beta-L-rhamnose [RHEA:16969]
Member: dTDP-4-dehydrorhamnose reductase (EC 1.1.1.133). Genes: BARVI_04395 (W0EMT8)
  dTDP-beta-L-rhamnose + NADP(+) = dTDP-4-dehydro-beta-L-rhamnose + NADPH + H(+) [RHEA:21796]

Pathway: dTDP-L-rhamnose biosynthesis (carbohydrate biosynthesis) in Barnesiella viscericola DSM 18177.
